MapMan bin: Protein modification > targeting peptide maturation > mitochondrion > preprotein processing peptidase (ICP55)
Species: Citrus clementina
Database: MapMan bin assignment (PLAZA 5.0)
Identifier: 18.11.2.3
Parent bin: Protein modification > targeting peptide maturation > mitochondrion

Genes assigned to this bin (2):
- LOC18041488 (intermediate cleaving peptidase 55, mitochondrial)
- LOC18055613 (xaa-Pro dipeptidase)
